Solute transport > carrier-mediated transport > DMT superfamily > NST-TPT group > nucleotide sugar transporter (UUAT)
Malus domestica, MapMan bin assignment (PLAZA 5.0)

Identifier: 24.2.1.1.11
Parent bin: Solute transport > carrier-mediated transport > DMT superfamily > NST-TPT group

Genes assigned to this bin (10):
- MD01G1145600
- MD03G1078400
- MD04G1075500
- MD04G1144900
- MD06G1068400
- MD07G1212700
- MD12G1081800
- MD12G1158900
- MD14G1077100
- MD15G1353700
